L-kynurenine degradation in Sphingomonas jinjuensis

Class: Amino-acid degradation. Proteins placed by automatic annotation (unreviewed entries).

Sub-pathway: L-alanine and anthranilate from L-kynurenine
Step 1 of 1: kynureninase (EC 3.7.1.3). Genes: kynU (GGQ80_000658, A0A840F4G9)
  3-hydroxy-L-kynurenine + H2O = 3-hydroxyanthranilate + L-alanine + H(+) [RHEA:25143]
  L-kynurenine + H2O = anthranilate + L-alanine + H(+) [RHEA:16813]
